Organism: Schrenkiella parvula
Source: MapMan bin assignment (PLAZA 5.0)

Genes assigned to this bin (1):
- Sp7g25480

MapMan bin: Vesicle trafficking > post-Golgi trafficking > vesicle tethering > RAB-GTPase membrane association > RAB-GDI displacement factor (GDF) activities > H-class Rab-GDF protein
Identifier: 22.3.4.4.3.3
Parent bin: Vesicle trafficking > post-Golgi trafficking > vesicle tethering > RAB-GTPase membrane association > RAB-GDI displacement factor (GDF) activities
